Folate Metabolism in Photobacterium halotolerans DSM 18316
Subsystem of EMBL GEMs Photobacterium halotolerans DSM 18316, a genome-scale metabolic model of Photobacterium halotolerans DSM 18316. It holds 8 reactions and 5 genes.
The model file names no subsystems; reactions are grouped by the subsystem or pathway that their identifiers have in BiGG, VMH, KEGG or MetaCyc, so a group may be only a fragment of its pathway.

1. Glycolaldehyde dehydrogenase (GCALDD), EC 1.2.1.21
   Glycolaldehyde + H2O + Nicotinamide adenine dinucleotide -> Glycolate + 2 H+ + Nicotinamide adenine dinucleotide - reduced  (cytosol)

2. Methylenetetrahydrofolate dehydrogenase (NADP) (MTHFD), EC 1.5.1.5
   5,10-Methylenetetrahydrofolate + Nicotinamide adenine dinucleotide phosphate <-> 5,10-Methenyltetrahydrofolate + Nicotinamide adenine dinucleotide phosphate - reduced  (cytosol)
   Genes: WP_027252855.1

3. Methenyltetrahydrofolate cyclohydrolase (MTHFC), EC 3.5.4.9
   H2O + 5,10-Methenyltetrahydrofolate <-> 10-Formyltetrahydrofolate + H+  (cytosol)
   Genes: WP_027252855.1

4. Formyltetrahydrofolate deformylase (FTHFD), EC 3.5.1.10
   10-Formyltetrahydrofolate + H2O -> Formate + H+ + 5,6,7,8-Tetrahydrofolate  (cytosol)
   Genes: WP_027253486.1

5. Tetrahydrofolate aminomethyltransferase (THFAT), EC 2.1.2.10
   H2O + 5,10-Methenyltetrahydrofolate -> 5-Formyltetrahydrofolate + H+  (cytosol)
   Genes: WP_027252934.1

6. Aminomethyltransferase (FOMETRi), EC 2.1.2.10
   5-Formyltetrahydrofolate + H+ -> H2O + 5,10-Methenyltetrahydrofolate  (cytosol)
   Genes: WP_027253589.1

7. 5,10-methylenetetrahydrofolate reductase (NADH) (MTHFR2), EC 1.5.1.20
   2 H+ + 5,10-Methylenetetrahydrofolate + Nicotinamide adenine dinucleotide - reduced -> 5-Methyltetrahydrofolate + Nicotinamide adenine dinucleotide  (cytosol)
   Genes: WP_027250620.1

8. 5,10-methylenetetrahydrofolate reductase (NADH) (MTHFR2_1), EC 1.5.1.20
   H+ + 5,10-Methylenetetrahydrofolate + Nicotinamide adenine dinucleotide - reduced -> 5-Methyltetrahydrofolate + Nicotinamide adenine dinucleotide  (cytosol)
   Genes: WP_027250620.1

Genes: WP_027253589.1, WP_027253486.1, WP_027252855.1, WP_027250620.1, WP_027252934.1